AMP biosynthesis via salvage pathway in Acetonema longum DSM 6540

Class: Purine metabolism. Proteins placed by automatic annotation (unreviewed entries).

Sub-pathway: AMP from ADP
Step 1 of 1: adenylate kinase (EC 2.7.4.3). Genes: adk (ALO_03506, F7NF76)
  AMP + ATP = 2 ADP [RHEA:12973]
